Organism: Prasinoderma coloniale
Source: MapMan bin assignment (PLAZA 5.0)

Genes assigned to this bin (1):
- PRCOL_00000369

MapMan bin: Protein translocation > nucleus > nucleocytoplasmic transport > cargo receptor activities > import karyopherin (IMPA)
Identifier: 23.5.1.2.1
Parent bin: Protein translocation > nucleus > nucleocytoplasmic transport > cargo receptor activities
